Organism: Juglans regia. Proteins placed by automatic annotation (unreviewed entries).

Sub-pathway: protoheme from protoporphyrin-IX
Step 1 of 1: protoporphyrin ferrochelatase (EC 4.98.1.1). Genes: LOC108982043 (A0A2I4DNZ3), LOC108984827 (A0A2I4DZ56), LOC109012761 (A0A2I4H1T4)
  heme b + 2 H(+) = protoporphyrin IX + Fe(2+) [RHEA:22584]

Pathway: protoheme biosynthesis (porphyrin-containing compound metabolism) in Juglans regia.
